Nitrogen metabolism in Torulaspora globosa

Class: Energy metabolism. Proteins placed by automatic annotation (unreviewed entries).

Member: glutamate synthase (NADH) (EC 1.4.1.14). Genes: HG536_0B05360 (A0A7G3ZDT5), HG537_0B05320 (A0A7H9HS31)
  2 L-glutamate + NAD(+) = L-glutamine + 2-oxoglutarate + NADH + H(+) [RHEA:13753]
